Organism: Luteithermobacter gelatinilyticus MEBiC09520, genome GCF_005849285.1 (Alphaproteobacteria); 1 of 2 orthologous groups of one pathway present.

- AsnB, Asparagine synthetase B (glutamine-hydrolyzing) (COG0367; EC 6.3.5.4): FE788_RS00395 (WP_138378793.1, 681 aa), FE788_RS02870 (WP_138379220.1, 608 aa), FE788_RS08530 (WP_168190337.1, 619 aa), FE788_RS08570 (WP_138380245.1, 584 aa), FE788_RS08660 (WP_138380262.1, 627 aa)
  L-aspartate + L-glutamine + ATP + H2O = L-asparagine + L-glutamate + AMP + diphosphate + H(+)
Not found in this genome: AsnA (COG2502)

Pathway or system: Asparagine biosynthesis.
